Organism: Manihot esculenta
Source: CassavaCyc table of unknown date (computationally predicted pathway/genome database)

Reaction steps:
1. S-adenosyl-L-methionine + luteolin => H+ + S-adenosyl-L-homocysteine + chrysoeriol (EC 2.1.1.42)
   enzyme: luteolin O-methyltransferase, encoded by Manes.16G104800

Genes (1): Manes.16G104800

Pathway name: chrysoeriol biosynthesis

Identifier: PWY-6232
Synonyms: 3'-O-Methylluteolin biosynthesis; 5,7,4'-trihydroxy-3'-methoxyflavone biosynthesis
Pathway class: Flavonoid Biosynthesis
Evidence in the reference record: computational

Summary (from the reference record of this pathway):
Flavonoids are a highly diverse class of plant secondary metabolites (with over 9000 compounds identified so far [PMID 16137727]) synthesized by the phenylpropanoid pathway. They exhibit a wide range of biological functions in higher plants. They are involved in UV protection, flower coloration, and antimicrobial defense [PMID 11130659]. They also exhibit antioxidant and anticancer properties [PMID 12224601, 18645020]. Chrysoeriol is a flavonoid with antioxidant and anti-inflammatory properties [PMID 16450301]. Chrysoeriol has also been shown to function as a signal molecule and induce the transcription of nodulation (nod) genes in Rhizobium meliloti [PMID 16667231].
